Cargo recognition for clathrin-mediated endocytosis

Organism: Mus musculus
Source: Reactome R-MMU-8856825

Inferred computationally, by protein orthology, from the curated human pathway; names of forms and residue numbers follow that pathway's proteins.

Part of: Clathrin-mediated endocytosis

Evidence (PubMed): 16382132, 16870701, 19696796, 20448150, 23482940, 20485680, 24186068, 14985334, 12952941

Steps, following the curated links (steps without a link are placed after those that make their inputs):

(1) STON2 is neddylated
STON2,1 + NEDD8(1-81) => NEDD8-STONs
Compartment: cytosol
Where:
  STON2,1 = any of STON2, STON1
  NEDD8-STONs = any of NEDD8-STON2, NEDD8-STON1
  NEDD8-STON2: with neddylated lysine
  NEDD8-STON1: with neddylated lysine
Evidence (PubMed): 21102408
Followed by: step 2

(2) NEDD8-STON binds TOR1 hexamer and COP9 complex
NEDD8-STONs + COP9 + TOR1 hexamer => NEDD8-STONs:TOR1 hexamer:COP9
Compartment: cytosol
Where:
  COP9 = complex of COP9 signalosome complex subunit 7, COPS3, COPS2, COPS5, COPS8, GPS1, COPS4, COPS6
  COP9 signalosome complex subunit 7 = any of COPS7A, COPS7B
  TOR1 hexamer = any of TOR1A hexamer, TOR1B hexamer
  TOR1A hexamer = complex of 6 TOR1A
  TOR1B hexamer = complex of 6 TOR1B
  NEDD8-STONs:TOR1 hexamer:COP9 = complex of NEDD8-STONs, COP9, TOR1 hexamer
Evidence (PubMed): 21102408
Followed by: step 3

(3) COP9 and TOR1 deneddylate STON2
NEDD8-STONs:TOR1 hexamer:COP9 => STON2,1 + COP9 + NEDD8(1-81) + TOR1 hexamer
Compartment: cytosol
Catalysed by: NEDD8-STONs:TOR1 hexamer:COP9, deNEDDylase activity (active unit: COPS4)
Evidence (PubMed): 21102408

(4) STON2 binds SYT proteins
STON2,1 [cytosol] + SYT dimers [plasma membrane] => STON2,1:SYT dimers [plasma membrane]
Where:
  SYT dimers = any of SYT1 dimer, SYT2 dimer, SYT9 dimer, SYT11 dimer, SYT8 dimer
  SYT1 dimer = complex of 2 SYT1
  SYT2 dimer = complex of 2 SYT2
  SYT9 dimer = complex of 2 SYT9
  SYT11 dimer = complex of 2 SYT11
  SYT8 dimer = complex of 2 SYT8
  STON2,1:SYT dimers = complex of STON2,1, SYT dimers
Evidence (PubMed): 14726597, 18166656, 19732400, 11454741, 16459302
Leads on, in another pathway, to: CLASP proteins and cargo are recruited to the nascent clathrin-coated pit (in Clathrin-mediated endocytosis)

(5) ARRB bind GPCRs
ARRB-binding GPCRs [plasma membrane] + ARRB [cytosol] => ARRB:ARRB-binding GPCRs [plasma membrane]
Where:
  ARRB-binding GPCRs = any of CHRM2, WNT5A:FZD4:p-DVL2, p-AVPR2:AVP(20-28), pS-ADRB2:Catecholamine, AGTR1 (Agtr1a), TACR1
  WNT5A:FZD4:p-DVL2 = complex of N4GlycoAsn-PalmS-WNT5A:FZD4, p-DVL2
  N4GlycoAsn-PalmS-WNT5A:FZD4 = complex of Fzd4, N4GlycoAsn-PalmS WNT5A(36-380)
  N4GlycoAsn-PalmS WNT5A(36-380): with N4-glycosyl-L-asparagine, O-palmitoleyl-L-serine at 244
  p-DVL2: with phosphorylated residue
  p-AVPR2:AVP(20-28) = complex of AVP(20-28), phospho-Avpr2
  phospho-Avpr2: with phosphorylated residue
  pS-ADRB2:Catecholamine = complex of phospho-pS-ADRB2 (Adrb2), ADR, NAd
  phospho-pS-ADRB2 (Adrb2): with O-phospho-L-serine
  ADR, NAd = any of ADR, NAd
  ADR = (R)-adrenaline(1+)
  NAd = (R)-noradrenaline(1+)
  ARRB = any of Arrb1, ARRB2
  ARRB:ARRB-binding GPCRs = complex of ARRB-binding GPCRs, ARRB
Evidence (PubMed): 16516836, 17456551, 8837779, 12958364, 24186068, 12464600, 16903783, 7822302, 16460808, 26829388, 19853559, 24680432, 8553074
Followed by: step 6
Leads on, in another pathway, to: CLASP proteins and cargo are recruited to the nascent clathrin-coated pit (in Clathrin-mediated endocytosis)

(6) ARBB recruits GPCRs into clathrin-coated pits
ARRB:ARRB-binding GPCRs + PI(4,5)P2:p-T156 AP-2:clathrin:FCHO1,2:ITSNs:EPS15:REPS1:SGIP1:NECAPs:AAK1 => ARBBs:ARBB-binding GPCRs:clathrin-coated pit
Compartment: plasma membrane
Inhibited by: UBQLN2:UIM-containing proteins [cytosol]
Where:
  PI(4,5)P2:p-T156 AP-2:clathrin:FCHO1,2:ITSNs:EPS15:REPS1:SGIP1:NECAPs:AAK1 = complex of ITSNs, Ghost homologue of SGIP1, 2 clathrin triskelion, EPS15, NECAPs, REPS1, 3 p-T156 AP-2 Complex, FCHO1,2 dimer, AAK1, PIP2
  ITSNs = any of ITSN1, ITSN2
  clathrin triskelion = complex of 3 CLTC-1, 3 Clathrin light chains
  Clathrin light chains = any of Clta, CLTB
  NECAPs = any of NECAP1, NECAP2
  p-T156 AP-2 Complex = complex of Adaptor protein complex 2 (AP-2) large adaptins, AP2S1, AP2B1, p-T156 AP2M1 (Ap2m1)
  Adaptor protein complex 2 (AP-2) large adaptins = any of AP2A2(1-939) (Ap2a2), AP2A1
  p-T156 AP2M1 (Ap2m1): with O-phospho-L-threonine at 156
  FCHO1,2 dimer = any of FCHO1 dimer, FCHO2 dimer
  FCHO1 dimer = complex of 2 FCHO1
  FCHO2 dimer = complex of 2 FCHO2
  PIP2 = 1-phosphatidyl-1D-myo-inositol 4,5-bisphosphate(5-)
  ARBBs:ARBB-binding GPCRs:clathrin-coated pit = complex of ARRB:ARRB-binding GPCRs, PI(4,5)P2:p-T156 AP-2:clathrin:FCHO1,2:ITSNs:EPS15:REPS1:SGIP1:NECAPs:AAK1
  UBQLN2:UIM-containing proteins = complex of UBQLN2, EPS15,EPN1,EPN2
  EPS15,EPN1,EPN2 = any of EPS15, EPN1, EPN2
Evidence (PubMed): 18199683, 8837779, 9169477, 16460808, 11588219, 10097102
Leads on, in another pathway, to: CLASP proteins and cargo are recruited to the nascent clathrin-coated pit (in Clathrin-mediated endocytosis)

(7) AP2 binds chlorpromazine
chlorpromazine + AP-2 Complex => AP2:chlorpromazine
Compartment: cytosol
Where:
  chlorpromazine = chlorpromazine [Guide to Pharmacology:83]
  AP-2 Complex = complex of Adaptor protein complex 2 (AP-2) large adaptins, AP2S1, AP2B1, AP2M1
  AP2:chlorpromazine = complex of chlorpromazine, AP-2 Complex
Evidence (PubMed): 12429842, 17522231

(8) AP-2 directly binds some endocytic cargo
AP-2 cargo [plasma membrane] + AP-2 Complex [cytosol] => AP-2:cargo [plasma membrane]
Inhibited by: AP2:chlorpromazine [cytosol]
Where:
  AP-2 cargo = any of AP-2 YXXPhi cargo, AP-2 dileucine-containing cargo
  AP-2 YXXPhi cargo = any of KIAA0319 dimer, holoTF:TFRC dimer, IGF2R, Tgoln1, Slc18a3, M6PR, PolyUb-CFTR (Cftr), IL7R
  KIAA0319 dimer = complex of 2 Kiaa0319 (D130043K22Rik)
  holoTF:TFRC dimer = complex of 2 holoTF, TFRC dimer
  holoTF = complex of apoTF (Trf), 2 Fe3+
  TFRC dimer = complex of 2 TFRC(1-760)
  PolyUb-CFTR (Cftr): with ubiquitinylated lysine
  AP-2 dileucine-containing cargo = any of CD3D, CD3G, VAMP4, CD4, SLC2A8, SCARB2
  AP-2:cargo = complex of AP-2 cargo, AP-2 Complex
Evidence (PubMed): 16723738, 16516836, 15473838, 18032517, 19140243, 2890644, 26403691, 1317852, 17267500, 20351096, 21995445, 12086608, 24186068, 3417785, 17713526, 2257624, 16903783, 17360967, 9812899, 1535555, 11071885, 7569928
Leads on, in another pathway, to: CLASP proteins and cargo are recruited to the nascent clathrin-coated pit (in Clathrin-mediated endocytosis)

(9) ADBRK1,2 phosphorylate AVPR2
ATP [cytosol] + AVPR2:AVP(20-28) [plasma membrane] => p-AVPR2:AVP(20-28) [plasma membrane] + ADP [cytosol]
Catalysed by: ADBRK1,2 [cytosol], beta-adrenergic receptor kinase activity (EC 2.7.11.15)
Where:
  AVPR2:AVP(20-28) = complex of AVPR2, AVP(20-28)
  ADBRK1,2 = any of ADRBK2 (Grk3), p-S29-ADRBK1 (Grk2)
  p-S29-ADRBK1 (Grk2): with O-phospho-L-serine at 29
Evidence (PubMed): 15671180

(10) PICALM binds R-SNAREs
VAMP2,3,8 [plasma membrane] + PICALMs [cytosol] => PICALM:VAMP2,3,8 [plasma membrane]
Where:
  VAMP2,3,8 = any of VAMP2, VAMP3, VAMP8
  PICALMs = any of PICALM, SNAP91
  PICALM:VAMP2,3,8 = complex of VAMP2,3,8, PICALMs
Evidence (PubMed): 22118466, 10436022
Leads on, in another pathway, to: CLASP proteins and cargo are recruited to the nascent clathrin-coated pit (in Clathrin-mediated endocytosis)

(11) Epsin family proteins bind ubiquitinated cargo
EPS15,EPN1,EPN2 [cytosol] + ubiquitinated cargo [plasma membrane] => EPS15,EPN1,EPN2:ubiquitinated cargo [plasma membrane]
Where:
  ubiquitinated cargo = any of EGF-like ligands:Ub-p-6Y-EGFR:p-Y371-CBL:GRB2:REPS2, EGF-like ligands:p-6Y-EGFR:p-Y371-CBL:GRB2:CIN85:Endophilin:Epsin:EPS15L1:p-EPS15:HGS:STAM:Clathrin
  EGF-like ligands:Ub-p-6Y-EGFR:p-Y371-CBL:GRB2:REPS2 = complex of EGF-like ligands:Ub-p-6Y-EGFR:p-Y371-CBL:GRB2, REPS2
  EGF-like ligands:Ub-p-6Y-EGFR:p-Y371-CBL:GRB2 = complex of 2 p-6Y-EGFR (Egfr), 2 EGF-like ligands, 2 ubiquitin, 2 p-Y371-CBL:GRB2
  p-6Y-EGFR (Egfr): with O4'-phospho-L-tyrosine at 1016, O4'-phospho-L-tyrosine at 1069, O4'-phospho-L-tyrosine at 1092, O4'-phospho-L-tyrosine at 1110, O4'-phospho-L-tyrosine at 1172, O4'-phospho-L-tyrosine at 1197
  EGF-like ligands = any of EGF(971-1023), TGFA(40-89), AREG, EPGN(23-154), BTC(32-111), EREG(63-108), Hbegf(63-148)
  ubiquitin = any of Ubiquitin (Uba52), Ubiquitin (Ubb 1), Ubiquitin (Pps27a) (Rps27a), Rps27a(77-152), Ubiquitin (Ubc 1), Ubiquitin (Ubc 2), Ubiquitin (Ubc 3), Ubiquitin related 1 (Ubc r1), Ubiquitin (Ubc 4), Ubiquitin (Ubc 5), Ubiquitin (Ubc 6), Ubiquitin (Ubc 7), Ubiquitin (Ubc 8)
  p-Y371-CBL:GRB2 = complex of GRB2-1, p-Y371-CBL (Cbl)
  p-Y371-CBL (Cbl): with O4'-phospho-L-tyrosine at 371
  EGF-like ligands:p-6Y-EGFR:p-Y371-CBL:GRB2:CIN85:Endophilin:Epsin:EPS15L1:p-EPS15:HGS:STAM:Clathrin = complex of 2 p-6Y-EGFR (Egfr), Clathrin:AP-2 complex, CIN85:endophilin, 2 EGF-like ligands, 2 GRB2-1, p-Eps15:HGS:STAM, EPN1, Eps15l1, 2 p-Y371-CBL (Cbl)
  Clathrin:AP-2 complex = complex of AP-2 complex, Clathrin
  AP-2 complex = complex of Adaptor protein complex 2 (AP-2) large adaptins, AP2S1, AP2B1, AP2M1
  Clathrin = complex of 3 CLTA, 3 CLTC
  CIN85:endophilin = complex of SH3KBP1 tetramer, SH3GLs
  SH3KBP1 tetramer = complex of 4 Sh3kbp1
  SH3GLs = any of SH3GL2 dimer, SH3GL1 dimer, SH3GL3 dimer
  SH3GL2 dimer = complex of 2 SH3GL2
  SH3GL1 dimer = complex of 2 SH3GL1
  SH3GL3 dimer = complex of 2 SH3GL3
  p-Eps15:HGS:STAM = complex of STAM, HGS, p-Y849 EPS15 (Eps15)
  STAM = any of STAM, STAM2
  p-Y849 EPS15 (Eps15): with O4'-phospho-L-tyrosine at 849
  EPS15,EPN1,EPN2:ubiquitinated cargo = complex of EPS15,EPN1,EPN2, ubiquitinated cargo
Evidence (PubMed): 16903783, 24746795, 19696798, 9723620, 22942912, 22357968, 10567358, 24384571, 12717448, 11919637, 11988742
Leads on, in another pathway, to: CLASP proteins and cargo are recruited to the nascent clathrin-coated pit (in Clathrin-mediated endocytosis)

(12) LDLR is bound by DAB2 and ARH
DAB2,LDLRAP1 [cytosol] + LDL:LDLR complex [plasma membrane] => DAB2,LDLRAP1:LDLR:LDL [plasma membrane]
Where:
  DAB2,LDLRAP1 = any of Ldlrap1, DAB2
  LDL:LDLR complex = complex of LDL, LDLR
  LDL = complex of 670 CHOL, 1500 cholesterol ester, 690 PL, APOB(28-4563), 170 TAGs
  CHOL = cholesterol
  cholesterol ester = cholesteryl ester
  PL = phospholipid
  TAGs = triglyceride
  DAB2,LDLRAP1:LDLR:LDL = complex of DAB2,LDLRAP1, LDL:LDLR complex
Evidence (PubMed): 15728179, 11247302, 20231386, 12234931, 12944396, 1968060, 12221107, 12451172
Leads on, in another pathway, to: CLASP proteins and cargo are recruited to the nascent clathrin-coated pit (in Clathrin-mediated endocytosis)

(13) DAB2 binds LRP2
DAB2 [cytosol] + LRP2 [plasma membrane] => LRP2:DAB2 [plasma membrane]
Where:
  LRP2:DAB2 = complex of DAB2, LRP2
Evidence (PubMed): 10769163, 11927540, 12234931, 15134832
Leads on, in another pathway, to: CLASP proteins and cargo are recruited to the nascent clathrin-coated pit (in Clathrin-mediated endocytosis)

(14) UBQLNs bind UIM-containing adaptor proteins
UBQLN2,1 + EPS15,EPN1,EPN2 => UNQLNs:UIM proteins
Compartment: cytosol
Where:
  UBQLN2,1 = any of UBQLN2, UBQLN1
  UNQLNs:UIM proteins = complex of UBQLN2,1, EPS15,EPN1,EPN2
Evidence (PubMed): 14662753, 18199683, 10983987, 11076969, 16159959

Genes (101): Aak1, Adrb2, Agtr1a, Ap2a1, Ap2a2, Ap2b1, Ap2m1, Ap2s1, Apob, Areg, Arrb1, Arrb2, Avp, Avpr2, Btc, Cbl, Cd3d, Cd3g, Cd4, Cftr, Chrm2, Clta, Cltb, Cltc, Cops2, Cops3, Cops4, Cops5, Cops6, Cops7a, Cops7b, Cops8, D130043K22Rik, Dab2, Dvl2, Egf, Egfr, Epgn, Epn1, Epn2, Eps15, Eps15l1, Ereg, Fcho1, Fcho2, Fzd4, Gps1, Grb2, Grk2, Grk3, Hbegf, Hgs, Igf2r, Il7r, Itsn1, Itsn2, Ldlr, Ldlrap1, Lrp2, M6pr, Necap1, Necap2, Nedd8, Picalm, Reps1, Reps2, Rps27a, Scarb2, Sh3gl1, Sh3gl2, Sh3gl3, Sh3kbp1, Slc18a3, Slc2a8, Snap91, Stam, Stam2, Ston1, Ston2, Syt1, Syt11, Syt2, Syt8, Syt9, Tacr1, Tfrc, Tgfa, Tgoln1, Tor1a, Tor1b, Trf, Uba52, Ubb, Ubc, Ubqln1, Ubqln2, Vamp2, Vamp3, Vamp4, Vamp8, Wnt5a